Integrated stress response (ISR) signaling pathway - Apis florea (little honeybee)
KEGG pathway aflr04156
Organism: Apis florea (little honeybee) (Eukaryotes > Animals > Insects > Hymenoptera)
Derived from the reference map by orthology, which does not show that the pathway is active here.
Class: Cellular Processes > Cell growth and death

[Genes]
* eIF2alpha (100870691): translation initiation factor 2 subunit 1 [K03237]
* eIF2beta (100871793): translation initiation factor 2 subunit 2 [K03238]
* eIF2Balpha (100869970): translation initiation factor eIF-2B subunit alpha [K03239]
* eIF2Bepsilon (100866554): translation initiation factor eIF-2B subunit epsilon [K03240]
* eIF2Bgamma (100865142): translation initiation factor eIF-2B subunit gamma [K03241]
* eIF2Bdelta (100864087): translation initiation factor eIF-2B subunit delta [K03680]
* eIF2Bbeta (100865152): translation initiation factor eIF-2B subunit beta [K03754]
* Hsc70-5 (100872304): heat shock 70 kDa protein cognate 5 [K04043]
* 100863756: heat shock protein 60A [K04077; EC 5.6.1.7]
* Hsp90 (100865701): LOW QUALITY PROTEIN: heat shock protein 83 [K04079]
* crc (100866066): cyclic AMP-dependent transcription factor ATF-4 [K04374]
* 100863600: serine/threonine-protein phosphatase PP1-beta catalytic subunit isoform X2 [K06269; EC 3.1.3.16]
* 100865037: serine/threonine-protein phosphatase alpha-2 isoform [K06269; EC 3.1.3.16]
* Tor (100872449): serine/threonine-protein kinase mTOR [K07203; EC 2.7.11.1]
* raptor (100868433): regulatory associated protein of mTOR [K07204]
* LOC100867679 (100867679): putative glutathione-specific gamma-glutamylcyclotransferase 2 [K07232; EC 4.3.2.7]
* LOC100868278 (100868278): putative glutathione-specific gamma-glutamylcyclotransferase 2 [K07232; EC 4.3.2.7]
* Lst8 (100867414): target of rapamycin complex subunit LST8 [K08266]
* Atg8a (100863223): gamma-aminobutyric acid receptor-associated protein [K08341]
* Lon (100871499): lon protease homolog, mitochondrial isoform X1 [K08675; EC 3.4.21.53]
* LOC100868762 (100868762): LOW QUALITY PROTEIN: eukaryotic translation initiation factor 2-alpha kinase [K08860; EC 2.7.11.1]
* Hsc70-3 (105734743): endoplasmic reticulum chaperone BiP [K09490; EC 5.6.1.10]
* PRAS40 (100868602): proline-rich AKT1 substrate 1 [K16184]
* LOC100868202 (100868202): eukaryotic translation initiation factor 2-alpha kinase 1-like [K16194; EC 2.7.11.1]
* Gcn2 (105736733): LOW QUALITY PROTEIN: eIF-2-alpha kinase GCN2-like [K16196; EC 2.7.11.1]
* Tti1 (100868170): LOW QUALITY PROTEIN: TELO2-interacting protein 1 homolog [K20403]
* Chchd2 (100871567): coiled-coil-helix-coiled-coil-helix domain-containing protein 2 [K22758]
* 105734883: coiled-coil-helix-coiled-coil-helix domain-containing protein 10 [K22759]
* 100864498: metalloendopeptidase OMA1, mitochondrial [K23010; EC 3.4.24.-]
